L-arginine biosynthesis in Methylocaldum marinum

Class: Amino-acid biosynthesis. Proteins placed by automatic annotation (unreviewed entries).

Sub-pathway: N(2)-acetyl-L-ornithine from L-glutamate
Step 1 of 4: amino-acid N-acetyltransferase (EC 2.3.1.1). Genes: argA (sS8_2333, A0A250KRK4)
  L-glutamate + acetyl-CoA = N-acetyl-L-glutamate + CoA + H(+) [RHEA:24292]
Step 1 of 4: amino-acid N-acetyltransferase (EC 2.3.1.1); glutamate N-acetyltransferase (EC 2.3.1.35). Genes: argJ (sS8_4654, A0A250KYL8)
  L-glutamate + acetyl-CoA = N-acetyl-L-glutamate + CoA + H(+) [RHEA:24292]
  N(2)-acetyl-L-ornithine + L-glutamate = N-acetyl-L-glutamate + L-ornithine [RHEA:15349]
Step 2 of 4: acetylglutamate kinase (EC 2.7.2.8). Genes: argB (sS8_4192, A0A250KX01)
  N-acetyl-L-glutamate + ATP = N-acetyl-L-glutamyl 5-phosphate + ADP [RHEA:14629]
Step 3 of 4: N-acetyl-gamma-glutamyl-phosphate reductase (EC 1.2.1.38). Genes: argC (sS8_2070, A0A250KQS5)
  N-acetyl-L-glutamate 5-semialdehyde + phosphate + NADP(+) = N-acetyl-L-glutamyl 5-phosphate + NADPH + H(+) [RHEA:21588]
Step 4 of 4: acetylornithine transaminase (EC 2.6.1.11). Genes: argD (sS8_4316, A0A250KXJ8)
  N(2)-acetyl-L-ornithine + 2-oxoglutarate = N-acetyl-L-glutamate 5-semialdehyde + L-glutamate [RHEA:18049]

Sub-pathway: carbamoyl phosphate from bicarbonate
Step 1 of 1: carbamoyl-phosphate synthase (glutamine-hydrolyzing) (EC 6.3.5.5). Genes: carA (sS8_1676, A0A250KPM5)
  hydrogencarbonate + L-glutamine + 2 ATP + H2O = carbamoyl phosphate + L-glutamate + 2 ADP + phosphate + 2 H(+) [RHEA:18633]
  L-glutamine + H2O = L-glutamate + NH4(+) [RHEA:15889]
Step 1 of 1: carbamoyl-phosphate synthase (glutamine-hydrolyzing) (EC 6.3.5.5); carbamoyl-phosphate synthase (ammonia) (EC 6.3.4.16). Genes: carB (sS8_1675, A0A250KQ20)
  hydrogencarbonate + L-glutamine + 2 ATP + H2O = carbamoyl phosphate + L-glutamate + 2 ADP + phosphate + 2 H(+) [RHEA:18633]
  hydrogencarbonate + NH4(+) + 2 ATP = carbamoyl phosphate + 2 ADP + phosphate + 2 H(+) [RHEA:18029]

Sub-pathway: L-arginine from L-ornithine and carbamoyl phosphate
Step 2 of 3: argininosuccinate synthase (EC 6.3.4.5). Genes: argG (sS8_2768, A0A250KSQ0)
  L-citrulline + L-aspartate + ATP = 2-(N(omega)-L-arginino)succinate + AMP + diphosphate + H(+) [RHEA:10932]
Step 3 of 3: argininosuccinate lyase (EC 4.3.2.1). Genes: argH (sS8_4012, A0A250KW99)
  2-(N(omega)-L-arginino)succinate = fumarate + L-arginine [RHEA:24020]
